Organism: Saccharum spontaneum
Source: MapMan bin assignment (PLAZA 5.0)

Genes assigned to this bin (7):
Sspon.03G0008460-1A, Sspon.03G0008460-1P, Sspon.03G0008460-2C, Sspon.03G0008460-3D, Sspon.07G0002850-1A, Sspon.07G0002850-2B, Sspon.07G0002850-3C

MapMan bin: Amino acid metabolism > biosynthesis > aspartate family > aspartate-derived amino acids > threonine > threonine synthase
Identifier: 4.1.2.2.7.1
Parent bin: Amino acid metabolism > biosynthesis > aspartate family > aspartate-derived amino acids > threonine
